Sesquiterpenoid and triterpenoid biosynthesis - Polymorphospora rubra
KEGG pathway pry00909
Organism: Polymorphospora rubra (Prokaryotes > Bacteria > Actinomycetota > Polymorphospora)
Derived from the reference map by orthology, which does not show that the pathway is active here.
Class: Metabolism > Metabolism of terpenoids and polyketides

Sesquiterpenoids (C15 terpenoids) are a group of terpenoids consisting of three isoprene units. They are derive from farnesyl diphosphate (FPP) and can be cyclized to produce various skeletal structures. Sesquiterpenoid biosynthesis begins with the loss of diphosphate from FPP under the action of sesquiterpene synthesis enzymes, generating an allylic cation that is highly susceptible to intramolecular attacks. Cyclization of the farnesyl cation may take place onto either of the remaining double bonds with the result that 6-, 10-, or 11-membered rings may be formed. Many sesquiterpenoids have been isolated from plants, fungi, marine organisms, and Streptomyces species. This map shows a few examples of acyclic and cyclic sesquiterpenoids.

Reactions:
  Squalene <=> Diploptene (R07322, EC 5.4.99.17). Catalysed by squalene-hopene/tetraprenyl-beta-curcumene cyclase: Prubr_63970.
  Squalene => Diplopterol. Squalene + H2O <=> Diplopterol (R07323, EC 4.2.1.129). Catalysed by squalene-hopene/tetraprenyl-beta-curcumene cyclase: Prubr_63970.
